EMBL GEMs Bosea vaviloviae SD260: Nucleotide Salvage Pathway
Organism: Bosea vaviloviae SD260
97 reactions and 64 genes.
The model file names no subsystems; reactions are grouped by the subsystem or pathway that their identifiers have in BiGG, VMH, KEGG or MetaCyc, so a group may be only a fragment of its pathway.

1. 2',3'-cyclic-nucleotide phosphodiesterase (UMP) (periplasm) (23PDE2pp), EC 3.1.4.16
   2',3'-Cyclic UMP + H2O -> 3'-UMP + H+  (periplasm)
   Genes: WP_054211488.1

2. 3'-nucleotidase (UMP) (periplasm) (3NTD2pp), EC 3.1.3.6
   3'-UMP + H2O -> Phosphate + Uridine  (periplasm)
   Genes: WP_054211488.1

3. 2',3'-cyclic-nucleotide phosphodiesterase (CMP) (periplasm) (23PDE4pp), EC 3.1.4.16
   2',3'-Cyclic CMP + H2O -> 3'-cmp + H+  (periplasm)
   Genes: WP_054211488.1

4. 3'-nucleotidase (CMP) (periplasm) (3NTD4pp), EC 3.1.3.6
   3'-cmp + H2O -> Cytidine + Phosphate  (periplasm)
   Genes: WP_054211488.1

5. 2',3'-cyclic-nucleotide phosphodiesterase (AMP) (periplasm) (23PDE7pp), EC 3.1.4.16
   2',3'-Cyclic AMP + H2O -> 3'-AMP + H+  (periplasm)
   Genes: WP_054211488.1

6. 3'-nucleotidase (AMP) (periplasm) (3NTD7pp), EC 3.1.3.6
   3'-AMP + H2O -> Adenosine + Phosphate  (periplasm)
   Genes: WP_054211488.1

7. 2',3'-cyclic-nucleotide phosphodiesterase (GMP) (periplasm) (23PDE9pp), EC 3.1.4.16
   2',3'-Cyclic GMP + H2O -> 3'-GMP + H+  (periplasm)
   Genes: WP_054211488.1

8. 3'-nucleotidase (GMP) (periplasm) (3NTD9pp), EC 3.1.3.6
   3'-GMP + H2O -> Guanosine + Phosphate  (periplasm)
   Genes: WP_054211488.1

9. Adenylate kinase (ADK1), EC 2.7.4.3
   AMP + ATP <-> 2 ADP  (cytosol)
   Genes: WP_054211957.1

10. Adentylate kinase (GTP) (ADK3), EC 2.7.4.4
   AMP + GTP <-> ADP + GDP  (cytosol)
   Genes: WP_054211957.1

11. Adenylate cyclase (ADNCYC), EC 4.6.1.1
   ATP -> CAMP + Diphosphate  (cytosol)
   Genes: WP_054209987.1 or WP_082365339.1

12. 3',5'-cyclic-nucleotide phosphodiesterase (PDE1), EC 3.1.4.53
   CAMP + H2O -> AMP + H+  (cytosol)
   Genes: WP_054208188.1 or WP_054210917.1 or WP_054210981.1 or WP_054211372.1

13. AMP nucleosidase (AMPN), EC 3.2.2.4
   AMP + H2O -> Adenine + Alpha-D-Ribose 5-phosphate  (cytosol)
   Genes: WP_054210342.1

14. Adenine deaminase (ADD), EC 3.5.4.2
   Adenine + H+ + H2O -> Hypoxanthine + Ammonium  (cytosol)
   Genes: WP_054207803.1

15. Hypoxanthine dehydrogenase (HXAND), EC 1.17.1.4
   H2O + Hypoxanthine + NAD+ -> H+ + NADH + Xanthine  (cytosol)
   Genes: WP_054207596.1 or WP_054211634.1 or WP_054211635.1 or WP_082365005.1 or (WP_054209264.1 and WP_082365237.1) or (WP_054207407.1 and WP_054208177.1 and WP_082364929.1)

16. Purine-nucleoside phosphorylase (Xanthosine) (PUNP7), EC 2.4.2.1
   Phosphate + Xanthosine <-> Alpha-D-Ribose 1-phosphate + Xanthine  (cytosol)
   Genes: WP_054210319.1

17. Purine-nucleoside phosphorylase (Adenosine) (PUNP1), EC 2.4.2.1
   Adenosine + Phosphate <-> Adenine + Alpha-D-Ribose 1-phosphate  (cytosol)
   Genes: WP_054210319.1

18. Adenine phosphoribosyltransferase (ADPT), EC 2.4.2.8
   Adenine + 5-Phospho-alpha-D-ribose 1-diphosphate -> AMP + Diphosphate  (cytosol)
   Genes: WP_054208722.1 or WP_054209798.1 or WP_054210114.1

19. Purine-nucleoside phosphorylase (Deoxyadenosine) (PUNP2), EC 2.4.2.1
   Deoxyadenosine + Phosphate <-> 2-Deoxy-D-ribose 1-phosphate + Adenine  (cytosol)
   Genes: WP_054210319.1

20. Deoxyuridine phosphorylase (DURIPP), EC 2.4.2.4
   Deoxyuridine + Phosphate <-> 2-Deoxy-D-ribose 1-phosphate + Uracil  (cytosol)
   Genes: WP_054210319.1 or WP_054210321.1 or WP_082365521.1

21. Purine-nucleoside phosphorylase (Deoxyguanosine) (PUNP4), EC 2.4.2.4
   Deoxyguanosine + Phosphate <-> 2-Deoxy-D-ribose 1-phosphate + Guanine  (cytosol)
   Genes: WP_054210319.1

22. Purine-nucleoside phosphorylase (Deoxyinosine) (PUNP6), EC 2.4.2.4
   Deoxyinosine + Phosphate <-> 2-Deoxy-D-ribose 1-phosphate + Hypoxanthine  (cytosol)
   Genes: WP_054210319.1

23. Thymidine phosphorylase (TMDPP), EC 2.4.2.4
   Phosphate + Thymidine <-> 2-Deoxy-D-ribose 1-phosphate + Thymine  (cytosol)
   Genes: WP_054210321.1 or WP_082365521.1

24. Hypoxanthine phosphoribosyltransferase (Hypoxanthine) (HXPRT), EC 2.4.2.8
   Hypoxanthine + 5-Phospho-alpha-D-ribose 1-diphosphate -> IMP + Diphosphate  (cytosol)
   Genes: WP_054210114.1 or WP_054211652.1

25. Purine-nucleoside phosphorylase (Inosine) (PUNP5), EC 2.4.2.15
   Inosine + Phosphate <-> Hypoxanthine + Alpha-D-Ribose 1-phosphate  (cytosol)
   Genes: WP_054210319.1

26. Purine-nucleoside phosphorylase (Guanosine) (PUNP3), EC 2.4.2.15
   Guanosine + Phosphate <-> Guanine + Alpha-D-Ribose 1-phosphate  (cytosol)
   Genes: WP_054210319.1

27. Guanine deaminase (GUAD), EC 3.5.4.3
   Guanine + H+ + H2O -> Ammonium + Xanthine  (cytosol)
   Genes: WP_082365204.1

28. Xanthine dehydrogenase (XAND), EC 1.17.1.4
   H2O + NAD+ + Xanthine -> H+ + NADH + Urate  (cytosol)
   Genes: WP_054207596.1 or WP_054211634.1 or WP_054211635.1 or WP_082365005.1 or (WP_054209264.1 and WP_082365237.1) or (WP_054207407.1 and WP_054208177.1 and WP_082364929.1)

29. Xanthine phosphoribosyltransferase (XPPT), EC 2.4.2.8
   5-Phospho-alpha-D-ribose 1-diphosphate + Xanthine -> Diphosphate + Xanthosine 5'-phosphate  (cytosol)
   Genes: WP_054210114.1 or WP_054211652.1

30. 5'-nucleotidase (XMP) (NTD10), EC 3.1.3.5
   H2O + Xanthosine 5'-phosphate -> Phosphate + Xanthosine  (cytosol)
   Genes: WP_054211488.1

31. Xanthosine hydrolase (XTSNH), EC 3.2.2.1
   H2O + Xanthosine -> D-Ribose + Xanthine  (cytosol)
   Genes: WP_054207516.1

32. Guanine phosphoribosyltransferase (GUAPRT), EC 2.4.2.8
   Guanine + 5-Phospho-alpha-D-ribose 1-diphosphate -> GMP + Diphosphate  (cytosol)
   Genes: WP_054208722.1 or WP_054210114.1 or WP_054211652.1

33. Guanylate kinase (GMP:ATP) (GK1), EC 2.7.4.8
   ATP + GMP <-> ADP + GDP  (cytosol)
   Genes: WP_054207924.1

34. 5'-nucleotidase (GMP) (NTD9), EC 3.1.3.5
   GMP + H2O -> Guanosine + Phosphate  (cytosol)
   Genes: WP_054211488.1

35. Dihydrouracil dehydrogenase (NAD) (DURADx), EC 1.3.1.1
   5,6-dihydrouracil + NAD+ <-> H+ + NADH + Uracil  (cytosol)

36. Uracil phosphoribosyltransferase (UPPRT), EC 2.4.2.9
   5-Phospho-alpha-D-ribose 1-diphosphate + Uracil -> Diphosphate + UMP  (cytosol)
   Genes: WP_054207661.1

37. 5'-nucleotidase (UMP) (NTD2), EC 3.1.3.5
   H2O + UMP -> Phosphate + Uridine  (cytosol)
   Genes: WP_054211488.1 or WP_082365369.1

38. UMP kinase (UMPK), EC 2.7.4.4
   ATP + UMP <-> ADP + UDP  (cytosol)
   Genes: WP_054207942.1 or WP_054210399.1

39. Ap4A synthetase (AP4AS), EC 2.7.7
   2 ATP + H+ -> P1,P4-Bis(5'-adenosyl) tetraphosphate + Diphosphate  (cytosol)
   Genes: WP_054209090.1

40. Ap4A hydrolase (AP4AH), EC 3.6.1.41
   P1,P4-Bis(5'-adenosyl) tetraphosphate + H2O -> 2 ADP + 2 H+  (cytosol)
   Genes: WP_054208707.1

41. ATP amine hydrolysis (spontaneous) (ATPHs), EC 3.5.4.18
   ATP + H+ + H2O -> ITP + Ammonium  (cytosol)
   Genes: none (spontaneous)

42. Adentylate kinase (ITP) (ADK4)
   AMP + ITP <-> ADP + IDP  (cytosol)
   Genes: WP_054211957.1

43. Nucleoside-triphosphatase (ITP) (NTP10), EC 3.6.1.5
   H2O + ITP -> H+ + IDP + Phosphate  (cytosol)
   Genes: WP_054207422.1

44. Nucleoside triphosphate pyrophosphorylase (itp) (NTPP9), EC 3.6.1.8
   H2O + ITP -> H+ + IMP + Diphosphate  (cytosol)
   Genes: WP_054210311.1

45. Cytosine deaminase (CSND), EC 3.5.4.1
   Cytosine + H+ + H2O -> Ammonium + Uracil  (cytosol)
   Genes: WP_054209714.1 or WP_082364921.1 or WP_082364980.1 or WP_082365101.1

46. Cytidylate kinase (CMP) (CYTK1), EC 2.7.4.25
   ATP + CMP <-> ADP + CDP  (cytosol)
   Genes: WP_054210399.1

47. Nucleoside-diphosphate kinase (ATP:CDP) (NDPK3), EC 2.7.4.6
   ATP + CDP <-> ADP + CTP  (cytosol)
   Genes: WP_054207823.1 or WP_054211957.1

48. Nucleoside-triphosphatase (CTP) (NTP5), EC 3.6.1.5
   CTP + H2O -> CDP + H+ + Phosphate  (cytosol)
   Genes: WP_054207422.1

49. Ribonucleoside-diphosphate reductase (CDP) (RNDR3), EC 1.17.4.1
   CDP + Reduced thioredoxin -> DCDP + H2O + Oxidized thioredoxin  (cytosol)
   Genes: WP_054210240.1 or WP_054211293.1

50. Cytidylate kinase (dCMP) (CYTK2), EC 2.7.4.25
   ATP + DCMP <-> ADP + DCDP  (cytosol)
   Genes: WP_054210399.1

51. Nucleoside-diphosphate kinase (ATP:dCDP) (NDPK7), EC 2.7.4.6
   ATP + DCDP <-> ADP + DCTP  (cytosol)
   Genes: WP_054207823.1 or WP_054211957.1

52. Nucleoside triphosphate pyrophosphorylase (dctp) (NTPP3), EC 3.6.1.65
   DCTP + H2O -> DCMP + H+ + Diphosphate  (cytosol)
   Genes: WP_054208963.1 or WP_054211321.1 or WP_082365065.1

53. 5'-nucleotidase (dCMP) (NTD3), EC 3.1.3.89
   DCMP + H2O -> Deoxycytidine + Phosphate  (cytosol)
   Genes: WP_054211488.1

54. Deoxycytidine deaminase (DCYTD), EC 3.5.4.5
   Deoxycytidine + H+ + H2O -> Deoxyuridine + Ammonium  (cytosol)
   Genes: WP_054210318.1

55. Nucleoside triphosphate pyrophosphorylase (ctp) (NTPP4), EC 3.6.1.8
   CTP + H2O -> CMP + H+ + Diphosphate  (cytosol)
   Genes: WP_054208963.1 or WP_054211321.1 or WP_082365065.1

56. Diguanylate cyclase (DGUNC)
   2 GTP -> 2 Diphosphate + Cyclic diguanosine monophosphate  (cytosol)
   Genes: WP_054207132.1 or WP_054208475.1 or WP_054208703.1 or WP_054210966.1 or WP_054211149.1 or WP_054211640.1 or WP_082364989.1 or WP_082365064.1

57. GTP amine hydrolysis (spontaneous) (GTPHs)
   GTP + H+ + H2O -> Ammonium + XTP  (cytosol)
   Genes: none (spontaneous)

58. Nucleoside triphosphate pyrophosphorylase (xtp) (NTPP11), EC 3.6.1.66
   H2O + XTP -> H+ + Diphosphate + Xanthosine 5'-phosphate  (cytosol)
   Genes: WP_054210311.1

59. Guanylate cyclase (GUACYC), EC 4.6.1.2
   GTP -> 3',5'-Cyclic GMP + Diphosphate  (cytosol)
   Genes: WP_082365339.1

60. 3',5'-cyclic-nucleotide phosphodiesterase (PDE4), EC 3.1.4.35
   3',5'-Cyclic GMP + H2O -> GMP + H+  (cytosol)
   Genes: WP_054208188.1 or WP_054210981.1 or WP_054211372.1

61. Inosine hydrolase (INSH), EC 3.2.2.8
   H2O + Inosine -> Hypoxanthine + D-Ribose  (cytosol)
   Genes: WP_054207516.1

62. Linear diguanylate phosphodiesterase (LDGUNPD)
   H2O + 5-Phosphoguanylyl(3->5)guanosine -> 2 GMP + H+  (cytosol)

63. Nucleoside-diphosphate kinase (ATP:GDP) (NDPK1), EC 2.7.4.6
   ATP + GDP <-> ADP + GTP  (cytosol)
   Genes: WP_054207823.1 or WP_054211957.1

64. Nucleoside-diphosphate kinase (ATP:UDP) (NDPK2), EC 2.7.4.6
   ATP + UDP <-> ADP + UTP  (cytosol)
   Genes: WP_054207823.1 or WP_054211957.1

65. Nucleoside triphosphate pyrophosphorylase (utp) (NTPP8), EC 3.6.1.8
   H2O + UTP -> H+ + Diphosphate + UMP  (cytosol)
   Genes: WP_054211321.1

66. Nicotinate-nucleotide adenylyltransferase (NNATr), EC 2.7.7.18
   ATP + H+ + Nicotinate D-ribonucleotide <-> Deamino-NAD+ + Diphosphate  (cytosol)
   Genes: WP_054210094.1

67. 5'-nucleotidase (CMP) (NTD4), EC 3.1.3.91
   CMP + H2O -> Cytidine + Phosphate  (cytosol)
   Genes: WP_054211488.1 or WP_082365369.1

68. Cytidine deaminase (CYTD), EC 3.5.4.5
   Cytidine + H+ + H2O -> Ammonium + Uridine  (cytosol)
   Genes: WP_054210318.1

69. 5'-nucleotidase (AMP) (NTD7), EC 3.1.3.5
   AMP + H2O -> Adenosine + Phosphate  (cytosol)
   Genes: WP_054211488.1

70. Adenosine kinase (ADNK1), EC 2.7.1.74
   Adenosine + ATP -> ADP + AMP + H+  (cytosol)
   Genes: WP_054211843.1 or WP_054211957.1

71. Nucleoside-triphosphatase (GTP) (NTP3), EC 3.6.5.6
   GTP + H2O -> GDP + H+ + Phosphate  (cytosol)
   Genes: WP_054207422.1

72. Nucleoside triphosphate pyrophosphorylase (gtp) (NTPP2), EC 3.6.1.8
   GTP + H2O -> GMP + H+ + Diphosphate  (cytosol)
   Genes: WP_054208963.1 or WP_054211321.1

73. Nucleoside triphosphate pyrophosphorylase (atp) (NTPP6), EC 3.6.1.8
   ATP + H2O -> AMP + H+ + Diphosphate  (cytosol)
   Genes: WP_054211321.1

74. Ribonucleoside-diphosphate reductase (ADP) (RNDR1), EC 1.17.4.1
   ADP + Reduced thioredoxin -> DADP + H2O + Oxidized thioredoxin  (cytosol)
   Genes: WP_054210240.1 or WP_054211293.1

75. Deoxyadenylate kinase (DADK), EC 2.7.4.3
   ATP + DAMP <-> ADP + DADP  (cytosol)
   Genes: WP_054209791.1 or WP_054211957.1

76. Nucleoside-diphosphate kinase (ATP:dADP) (NDPK8), EC 2.7.4.6
   ATP + DADP <-> ADP + DATP  (cytosol)
   Genes: WP_054207823.1 or WP_054211957.1

77. DATP amine hydrolysis (spontaneous) (DATPHs)
   DATP + H+ + H2O -> DITP + Ammonium  (cytosol)
   Genes: none (spontaneous)

78. Nucleoside triphosphate pyrophosphorylase (ditp) (NTPP10), EC 3.6.1.66
   DITP + H2O -> DIMP + H+ + Diphosphate  (cytosol)
   Genes: WP_054210311.1

79. 5'-nucleotidase (dIMP) (NTD12)
   DIMP + H2O -> Deoxyinosine + Phosphate  (cytosol)

80. Nucleoside triphosphate pyrophosphorylase (datp) (NTPP5), EC 3.6.1.19
   DATP + H2O -> DAMP + H+ + Diphosphate  (cytosol)
   Genes: WP_054211321.1

81. 5'-nucleotidase (dAMP) (NTD6), EC 3.1.3.89
   DAMP + H2O -> Deoxyadenosine + Phosphate  (cytosol)
   Genes: WP_054211488.1

82. Ribonucleoside-diphosphate reductase (GDP) (RNDR2), EC 1.17.4.1
   GDP + Reduced thioredoxin -> DGDP + H2O + Oxidized thioredoxin  (cytosol)
   Genes: WP_054210240.1 or WP_054211293.1

83. Deoxyguanylate kinase (dGMP:ATP) (DGK1), EC 2.7.4.8
   ATP + DGMP <-> ADP + DGDP  (cytosol)
   Genes: WP_054207924.1

84. Nucleoside-diphosphate kinase (ATP:dGDP) (NDPK5), EC 2.7.4.6
   ATP + DGDP <-> ADP + DGTP  (cytosol)
   Genes: WP_054207823.1 or WP_054211957.1

85. Nucleoside triphosphate pyrophosphorylase (dgtp) (NTPP1), EC 3.6.1.19
   DGTP + H2O -> DGMP + H+ + Diphosphate  (cytosol)
   Genes: WP_054208963.1 or WP_054211321.1

86. 5'-nucleotidase (dGMP) (NTD8), EC 3.1.3.89
   DGMP + H2O -> Deoxyguanosine + Phosphate  (cytosol)
   Genes: WP_054211488.1

87. Nucleoside triphosphate tripolyhydrolase (NTPTP1), EC 3.1.5.1
   DGTP + H2O -> Deoxyguanosine + Inorganic triphosphate  (cytosol)
   Genes: WP_054208818.1

88. Ribonucleoside-diphosphate reductase (UDP) (RNDR4), EC 1.17.4.1
   Reduced thioredoxin + UDP -> DUDP + H2O + Oxidized thioredoxin  (cytosol)
   Genes: WP_054210240.1 or WP_054211293.1

89. Nucleoside-diphosphate kinase (ATP:dUDP) (NDPK6), EC 2.7.4.6
   ATP + DUDP <-> ADP + DUTP  (cytosol)
   Genes: WP_054207823.1 or WP_054211957.1

90. DUTP diphosphatase (DUTPDP), EC 3.6.1.23
   DUTP + H2O -> DUMP + H+ + Diphosphate  (cytosol)
   Genes: WP_054210340.1

91. 5'-nucleotidase (dUMP) (NTD1), EC 3.1.3.89
   DUMP + H2O -> Deoxyuridine + Phosphate  (cytosol)
   Genes: WP_054211488.1

92. Thymidylate synthase (TMDS), EC 2.1.1.45
   DUMP + 5,10-Methylenetetrahydrofolate -> 7,8-Dihydrofolate + DTMP  (cytosol)
   Genes: WP_054207122.1 or WP_054212154.1

93. DTMP kinase (DTMPK), EC 2.7.4.9
   ATP + DTMP <-> ADP + DTDP  (cytosol)
   Genes: WP_054211393.1

94. Nucleoside-diphosphate kinase (ATP:dTDP) (NDPK4), EC 2.7.4.6
   ATP + DTDP <-> ADP + DTTP  (cytosol)
   Genes: WP_054207823.1 or WP_054211957.1

95. Nucleoside triphosphate pyrophosphorylase (dttp) (NTPP7), EC 3.6.1.19
   DTTP + H2O -> DTMP + H+ + Diphosphate  (cytosol)
   Genes: WP_054211321.1

96. 5'-nucleotidase (dTMP) (NTD5), EC 3.1.3.89
   DTMP + H2O -> Phosphate + Thymidine  (cytosol)
   Genes: WP_054211488.1

97. Uridylate kinase (dUMP) (URIDK2r), EC 2.7.4.9
   ATP + DUMP <-> ADP + DUDP  (cytosol)
   Genes: WP_054207942.1

Genes: WP_054211488.1, WP_054207803.1, WP_054211957.1, WP_054209987.1, WP_082365339.1, WP_054211843.1, WP_054208722.1, WP_054209798.1, WP_054210114.1, WP_054210342.1, WP_054208707.1, WP_054209090.1, WP_054209714.1, WP_082364921.1, WP_082364980.1, WP_082365101.1, WP_054210318.1, WP_054210399.1, WP_054209791.1, WP_054207924.1, WP_054207132.1, WP_054208475.1, WP_054208703.1, WP_054210966.1, WP_054211149.1, WP_054211640.1, WP_082364989.1, WP_082365064.1, WP_054211393.1, WP_054210319.1, WP_054210321.1, WP_082365521.1, WP_054210340.1, WP_082365204.1, WP_054211652.1, WP_054207596.1, WP_054211634.1, WP_054211635.1, WP_082365005.1, WP_054209264.1, WP_082365237.1, WP_054207407.1, WP_054208177.1, WP_082364929.1, WP_054207516.1, WP_054207823.1, WP_054210094.1, WP_082365369.1, WP_054207422.1, WP_054208963.1, WP_054211321.1, WP_054210311.1, WP_082365065.1, WP_054208818.1, WP_054208188.1, WP_054210917.1, WP_054210981.1, WP_054211372.1, WP_054210240.1, WP_054211293.1, WP_054207122.1, WP_054212154.1, WP_054207942.1, WP_054207661.1